Pathway: Phosphotransferase system (PTS) - Mycolicibacterium sp. HK-90
KEGG pathway myh02060
Organism: Mycolicibacterium sp. HK-90 (Prokaryotes > Bacteria > Actinomycetota > Mycolicibacterium)
Derived from the reference map by orthology, which does not show that the pathway is active here.
Class: Environmental Information Processing > Membrane transport

## Interactions and regulation (reference wiring, genes placed by orthology)
  ptsP activates QU592_00435 [ptsH] by phosphorylation.
  QU592_00435 [ptsH] activates QU592_09930 [crr] and QU592_09925 [nagE] by phosphorylation.
  QU592_09930 [crr] is linked to D-Glucose 6-phosphate (relation type not given).
  QU592_09925 [nagE] is linked to N-Acetyl-D-glucosamine 6-phosphate (relation type not given).
  QU592_09930 [crr] is linked to Maltose 6'-phosphate/D-Glucose 6-phosphate (relation type not given).
  QU592_09930 [crr] is linked to Arbutin 6-phosphate/Salicin 6-phosphate/6-Phospho-beta-D-glucosyl-(1,4)-D-glucose (relation type not given).
  QU592_09930 [crr] is linked to N-Acetylmuramic acid 6-phosphate (relation type not given).
  QU592_09930 [crr] is linked to alpha,alpha'-Trehalose 6-phosphate (relation type not given).
  QU592_00435 [ptsH] activates QU592_00440 [fruA] by phosphorylation.
  D-Glucose is linked to QU592_09930 [crr] (relation type not given).
  QU592_00445 [fruK] is linked to beta-D-Fructose 1,6-bisphosphate (relation type not given).
  N-Acetyl-D-glucosamine is linked to QU592_09925 [nagE] (relation type not given).
  Maltose/D-Glucose is linked to QU592_09930 [crr] (relation type not given).
  Arbutin/Salicin/Cellobiose is linked to QU592_09930 [crr] (relation type not given).
  alpha,alpha-Trehalose is linked to QU592_09930 [crr] (relation type not given).
  N-Acetylmuramate is linked to QU592_09930 [crr] (relation type not given).

## Genes
  ptsP (QU592_00455): (GenBank) phosphoenolpyruvate--protein phosphotransferase [K08483; EC 2.7.3.9]
  QU592_00435: HPr family phosphocarrier protein [K02784]
  QU592_09930: PTS glucose transporter subunit IIA [K02777; EC 2.7.1.-]
  QU592_09925: PTS transporter subunit EIIC [K02804; EC 2.7.1.193]
  QU592_00440: fructose-specific PTS transporter subunit EIIC [K02770; EC 2.7.1.202]
  QU592_00445: 1-phosphofructokinase family hexose kinase [K00882; EC 2.7.1.56]
